Organism: Salvia bowleyana
Source: MapMan bin assignment (PLAZA 5.0)

Complex (7):
SalBow2G0116, SalBow3G1072, SalBow3G3911, SalBow4G1792, SalBow6G5762, SalBow7G0293, SalBow7G3851

Regulatory factor (1):
SalBow3G0486

Regulatory factor (2):
SalBow5G0705, SalBow5G3856

BLOC-1 regulatory complex (3):
SalBow2G0685, SalBow2G2295, SalBow7G0779

MapMan bin: Vesicle trafficking > endocytic trafficking > Retromer-mediated protein recycling
Identifier: 22.4.2
Parent bin: Vesicle trafficking > endocytic trafficking
Child terms with annotated genes: Vesicle trafficking > endocytic trafficking > Retromer-mediated protein recycling > Retromer complex (7); Vesicle trafficking > endocytic trafficking > Retromer-mediated protein recycling > regulatory factor (SNX1) (1); Vesicle trafficking > endocytic trafficking > Retromer-mediated protein recycling > regulatory factor (SNX2) (2); Vesicle trafficking > endocytic trafficking > Retromer-mediated protein recycling > BLOC-1 regulatory complex (3)
